Amino acid metabolism > degradation > arginine > urease accessory protein activities > urease accessory protein (ureD)
Marchantia polymorpha, MapMan bin assignment (PLAZA 5.0)

Identifier: 4.2.1.3.1
Parent bin: Amino acid metabolism > degradation > arginine > urease accessory protein activities

Genes assigned to this bin (1):
- Mapoly0026s0041
